Organism: Anhinga rufa. Proteins placed by automatic annotation (unreviewed entries).

Other members. Genes: Mocs2_1 (ANHRUF_R11687, A0A7L3GLN6), Mocs1 (ANHRUF_R02705, A0A7L3GUN0)

Pathway: molybdopterin biosynthesis (cofactor biosynthesis) in Anhinga rufa.
